One subsystem of KBase model GCF_000091665.1, a genome-scale metabolic model of Methanocaldococcus jannaschii DSM 2661: 13 reactions and 10 genes.
The model file names no subsystems; reactions are grouped by the subsystem or pathway that their identifiers have in BiGG, VMH, KEGG or MetaCyc, so a group may be only a fragment of its pathway.

reaction | equation | compartment | EC | gene rule | PMID
5-Amino-2-oxopentanoate:2-oxoglutarate aminotransferase | 2-Oxoglutarate + L-histidinol-phosphate <=> L-Glutamate + imidazole acetol-phosphate | cytosol | 2.6.1.9 | MJ_RS07905 and hisC | -
N-carbamyl-L-glutamate amidohydrolase | CO2 + NH3 + L-Glutamate => H2O + 2 H+ + N-Carbamyl-L-glutamate | cytosol | 3.5.1.87 | - | -
rxn03329 | H+ + N-Carbamyl-L-glutamate => H2O + Hydantoin-propionate | cytosol | - | - | -
1-(5-phospho-D-ribosyl)-ATP:diphosphate phospho-alpha-D-ribosyl-transferase | ATP + PRPP => PPi + H+ + Phosphoribosyl-ATP | cytosol | 2.4.2.17 | hisG | -
Phosphoribosyl-ATP pyrophosphohydrolase | H2O + Phosphoribosyl-ATP => PPi + 2 H+ + Phosphoribosyl-AMP | cytosol | 3.6.1.31 | hisI and hisE | -
1-(5-phospho-D-ribosyl)-AMP 1,6-hydrolase | H2O + Phosphoribosyl-AMP <=> phosphoribosylformiminoaicar-phosphate | cytosol | 3.5.4.19 | hisI and hisE | -
N-(5'-Phospho-D-ribosylformimino)-5-amino-1- (5''-phospho-D-ribosyl)-4-imidazolecarboxamide ketol-isomerase | H+ + phosphoribosylformiminoaicar-phosphate <=> phosphoribulosylformimino-AICAR-phosphate | cytosol | 5.3.1.16 | hisA | -
Imidazole-glycerol-3-phosphate synthase | L-Glutamine + phosphoribulosylformimino-AICAR-phosphate => L-Glutamate + 2 H+ + D-erythro-imidazol-glycerol-phosphate + AICAR | cytosol | 2.4.2.-, 4.1.3.-, 4.3.2.10 | hisH and hisF | -
D-erythro-1-(Imidazol-4-yl)glycerol 3-phosphate hydro-lyase | D-erythro-imidazol-glycerol-phosphate => H2O + imidazole acetol-phosphate | cytosol | 4.2.1.19 | hisB | -
L-Histidinol:NAD+ oxidoreductase | NAD + L-Histidinol <=> NADH + H+ + L-Histidinal | cytosol | 1.1.1.23 | hisD | -
L-Histidinal:NAD+ oxidoreductase | H2O + NAD + L-Histidinal => NADH + 2 H+ + L-Histidine | cytosol | 1.1.1.23 | hisD | -
4,5-Dihydro-4-oxo-5-imidazolepropanoate hydro-lyase | H+ + 4-Imidazolone-5-propanoate => H2O + Urocanate | cytosol | 4.2.1.49 | - | -
L-histidine ammonia-lyase (urocanate-forming) | NH3 + Urocanate => L-Histidine | cytosol | 4.3.1.3 | - | -

Genes: MJ_RS07905, hisC, hisG, hisD, hisI, hisE, hisA, hisH, hisF, hisB

Subsystem: Histidine metabolism